Organism: Magnolia biondii
Source: MapMan bin assignment (PLAZA 5.0)

Genes assigned to this bin (1):
- MBI18_g27388_MAGBIO

MapMan bin: Photosynthesis > photophosphorylation > photosystem I > assembly and maintenance > assembly factor (PPD1)
Identifier: 1.1.4.3.2
Parent bin: Photosynthesis > photophosphorylation > photosystem I > assembly and maintenance
